# Photosynthesis > photophosphorylation > cytochrome b6/f complex > assembly > assembly factor (HCF153)

Organism: Gossypium hirsutum
Source: MapMan bin assignment (PLAZA 5.0)

Genes assigned to this bin (2):
- Gohir.A10G239300
- Gohir.D10G251200

Identifier: 1.1.2.9.3
Parent bin: Photosynthesis > photophosphorylation > cytochrome b6/f complex > assembly
